AGORA2 Roseburia intestinalis ERR2221171: Exchange/demand reaction
Organism: Roseburia intestinalis ERR2221171
152 reactions and 124 genes.

1. Demand for ATP, Cytosolic
   ATP + Water -> ADP + proton + hydrogenphosphate  (cytosol)
   MetaNetX MNXR892

2. DNA replication
   -> DNA replication  (cytosol)
   Genes: unknown gene and (ERR2221171.contigs.RAST.CDS.659 or ERR2221171.contigs.RAST.CDS.3792 or ERR2221171.contigs.RAST.CDS.3489 or ERR2221171.contigs.RAST.CDS.4244 or ERR2221171.contigs.RAST.CDS.117 or ERR2221171.contigs.RAST.CDS.3270 or ERR2221171.contigs.RAST.CDS.4072) and (ERR2221171.contigs.RAST.CDS.2589 or ERR2221171.contigs.RAST.CDS.2014 or ERR2221171.contigs.RAST.CDS.2953) and ERR2221171.contigs.RAST.CDS.2554 and ERR2221171.contigs.RAST.CDS.2553 and ERR2221171.contigs.RAST.CDS.2479 and unknown gene and (ERR2221171.contigs.RAST.CDS.3230 or ERR2221171.contigs.RAST.CDS.1379) and (ERR2221171.contigs.RAST.CDS.4108 or ERR2221171.contigs.RAST.CDS.4286 or ERR2221171.contigs.RAST.CDS.1084 or ERR2221171.contigs.RAST.CDS.1551) and ERR2221171.contigs.RAST.CDS.1273 and ERR2221171.contigs.RAST.CDS.482 and ERR2221171.contigs.RAST.CDS.1587 and unknown gene and (ERR2221171.contigs.RAST.CDS.362 or ERR2221171.contigs.RAST.CDS.505) and (ERR2221171.contigs.RAST.CDS.361 or ERR2221171.contigs.RAST.CDS.506) and ERR2221171.contigs.RAST.CDS.3889 and ERR2221171.contigs.RAST.CDS.358 and unknown gene and ERR2221171.contigs.RAST.CDS.647 and (ERR2221171.contigs.RAST.CDS.357 or ERR2221171.contigs.RAST.CDS.3658) and (ERR2221171.contigs.RAST.CDS.4304 or ERR2221171.contigs.RAST.CDS.4290 or ERR2221171.contigs.RAST.CDS.3533) and ERR2221171.contigs.RAST.CDS.2691 and (ERR2221171.contigs.RAST.CDS.2937 or ERR2221171.contigs.RAST.CDS.2939 or ERR2221171.contigs.RAST.CDS.3193)

3. Protein biosynthesis
   -> Protein biosynthesis  (cytosol)
   Genes: ERR2221171.contigs.RAST.CDS.3809 and ERR2221171.contigs.RAST.CDS.1390 and ERR2221171.contigs.RAST.CDS.1373 and ERR2221171.contigs.RAST.CDS.598 and ERR2221171.contigs.RAST.CDS.617 and ERR2221171.contigs.RAST.CDS.2471 and ERR2221171.contigs.RAST.CDS.1300 and ERR2221171.contigs.RAST.CDS.596 and (ERR2221171.contigs.RAST.CDS.683 or ERR2221171.contigs.RAST.CDS.2297) and ERR2221171.contigs.RAST.CDS.593 and ERR2221171.contigs.RAST.CDS.2865 and ERR2221171.contigs.RAST.CDS.606 and ERR2221171.contigs.RAST.CDS.882 and ERR2221171.contigs.RAST.CDS.622 and ERR2221171.contigs.RAST.CDS.1781 and ERR2221171.contigs.RAST.CDS.338 and ERR2221171.contigs.RAST.CDS.595 and ERR2221171.contigs.RAST.CDS.681 and ERR2221171.contigs.RAST.CDS.1385 and ERR2221171.contigs.RAST.CDS.3924 and ERR2221171.contigs.RAST.CDS.600 and ERR2221171.contigs.RAST.CDS.1869 and ERR2221171.contigs.RAST.CDS.602 and unknown gene and ERR2221171.contigs.RAST.CDS.2863 and ERR2221171.contigs.RAST.CDS.2130 and ERR2221171.contigs.RAST.CDS.1552 and ERR2221171.contigs.RAST.CDS.608 and ERR2221171.contigs.RAST.CDS.1872 and unknown gene and ERR2221171.contigs.RAST.CDS.2682 and ERR2221171.contigs.RAST.CDS.1671 and ERR2221171.contigs.RAST.CDS.594 and ERR2221171.contigs.RAST.CDS.3721 and (ERR2221171.contigs.RAST.CDS.2359 or ERR2221171.contigs.RAST.CDS.3204) and ERR2221171.contigs.RAST.CDS.2511 and ERR2221171.contigs.RAST.CDS.592 and ERR2221171.contigs.RAST.CDS.591 and ERR2221171.contigs.RAST.CDS.2367 and ERR2221171.contigs.RAST.CDS.2578 and ERR2221171.contigs.RAST.CDS.603 and ERR2221171.contigs.RAST.CDS.337 and ERR2221171.contigs.RAST.CDS.607 and ERR2221171.contigs.RAST.CDS.1535 and ERR2221171.contigs.RAST.CDS.619 and ERR2221171.contigs.RAST.CDS.356 and ERR2221171.contigs.RAST.CDS.597 and ERR2221171.contigs.RAST.CDS.528 and ERR2221171.contigs.RAST.CDS.3976 and ERR2221171.contigs.RAST.CDS.1272 and ERR2221171.contigs.RAST.CDS.589 and ERR2221171.contigs.RAST.CDS.2512 and ERR2221171.contigs.RAST.CDS.604 and ERR2221171.contigs.RAST.CDS.3991 and ERR2221171.contigs.RAST.CDS.590 and ERR2221171.contigs.RAST.CDS.1467 and ERR2221171.contigs.RAST.CDS.2078 and ERR2221171.contigs.RAST.CDS.599 and ERR2221171.contigs.RAST.CDS.3852 and ERR2221171.contigs.RAST.CDS.2373 and ERR2221171.contigs.RAST.CDS.682 and ERR2221171.contigs.RAST.CDS.2372 and ERR2221171.contigs.RAST.CDS.1670 and ERR2221171.contigs.RAST.CDS.610 and ERR2221171.contigs.RAST.CDS.618 and ERR2221171.contigs.RAST.CDS.680 and unknown gene and ERR2221171.contigs.RAST.CDS.2733 and ERR2221171.contigs.RAST.CDS.1350 and ERR2221171.contigs.RAST.CDS.2577 and ERR2221171.contigs.RAST.CDS.601 and ERR2221171.contigs.RAST.CDS.2298 and ERR2221171.contigs.RAST.CDS.609 and ERR2221171.contigs.RAST.CDS.2371 and ERR2221171.contigs.RAST.CDS.616 and ERR2221171.contigs.RAST.CDS.2562 and ERR2221171.contigs.RAST.CDS.1550

4. RNA transcription
   -> RNA transcription  (cytosol)
   Genes: (ERR2221171.contigs.RAST.CDS.3015 or ERR2221171.contigs.RAST.CDS.2484) and ERR2221171.contigs.RAST.CDS.355 and ERR2221171.contigs.RAST.CDS.2571 and ERR2221171.contigs.RAST.CDS.1667 and unknown genes and ERR2221171.contigs.RAST.CDS.658 and ERR2221171.contigs.RAST.CDS.1668 and ERR2221171.contigs.RAST.CDS.620 and unknown gene and ERR2221171.contigs.RAST.CDS.1378 and ERR2221171.contigs.RAST.CDS.1389

Boundary reactions, cytosol, leaves the system: 4-Hydroxy-benzyl alcohol; 5-deoxyribose; 5-Methylthio-D-ribose; Biotin.

Boundary reactions, cytosol, both ways: 4,5-dihydroxy-2,3-pentanedione; Produced biomass; Peptidoglycan polymer (n-1 subunits).

Boundary reactions, extracellular space, both ways: meso-2,6-Diaminoheptanedioate; 4-Aminobenzoate; Tyr-194 of apo-glycogenin protein (primer for glycogen synthesis); Acetate; N-acetyl-D-glucosamine; Adenine; Adenosylcobalamin; D-alanine; L-alanine; L-alanyl-L-aspartate; L-alanyl-L-glutamine; L-alanyl-L-glutamate; L-alanylglycine; L-alanyl-L-histidine; L-alanyl-L-leucine; L-alanyl-L-threonine; Amylopectin, 900 repeat units; L-arabinose; Arabinoxylan; Arabinotriose; Arbutin; L-arginine; L-asparagine; L-aspartate; Biotin; Butyrate; calcium(2+); Cob(I)alamin; Cob(II)alamin; Cadmium; cellobiose; L-cysteinylglycine; Chloride; Carbon dioxide; Co2+; Cu2+; L-cysteine; Dextrin; 2-deoxy-D-ribose; Ethanol; Fe2+; Fe3+; Folate; Formate; D-Fructose; Fumarate; D-Galactose; Carob galactomannan; galactitol; D-Galacturonate; D-Glucosamine; D-glucose; Konjac glucomannan; D-glucuronate; L-glutamine; L-glutamate; Glycine; Glycyl-L-asparagine; Glycyl-L-aspartate; Glycerol; Gly-Cys; Glycyl-L-glutamine; Glycyl-L-glutamate; glycogen, structure 2 (glycogenin-1,6-{7[1,4-Glc], 4[1,4-Glc]}); glycogen, structure 4 (glycogenin-1,6-{2[1,4-Glc], [1,4-Glc]}); glycogen, structure 5 (glycogenin-2[1,4-Glc]); Glycylleucine; Glycyl-L-methionine; Glycylphenylalanine; Glycylproline; Glycyl-L-tyrosine; Guanine; proton; Hydrogen; Water; Hg2+; L-histidine; L-isoleucine; Chicory inulin; potassium; Kestose (2 fru, 1 glc inulin-type fructo-oligosaccharide); Kestopentaose (4 fru, 1 glc inulin-type fructo-oligosaccharide); Kestotetraose (3 fru, 1 glc inulin-type fructo-oligosaccharide); D-lactate; L-lactate; L-leucine; linoleate; gamma-linolenate; L-lysine; Maltose; Maltohexaose; maltotriose; D-Mannose; mannotriose (beta-1,4); Melibiose; D-Methionine; L-methionine; L-methionyl-L-alanine; L-methionine-R-sulfoxide; L-Methionine Sulfoxide; magnesium; Mn2+; D-Mannitol; Menaquinone 7; Sodium; Nicotinate; Ammonium; O2; Lead; Protoheme; hydrogenphosphate; (R)-Pantothenate; L-proline; Putrescine; pullulan (n=1200 repeat units, alpha-1,4 and alph-1,6 bounds); Pyridoxamine; Pyridoxine; Raffinose; D-ribose; Riboflavin; Salicin; D-glucitol; L-serine; sulfate; Spermidine; starch, structure 1 (1,6-{7[1,4-Glc], 4[1,4-Glc]}); starch, structure 2 (1,6-{2[1,4-Glc], [1,4-Glc]}); Stachyose; Succinate; Sucrose; Thiamin; L-threonine; Trehalose; thiosulfate(2-); uracil; L-valine; Xanthine; aldehydo-D-xylose; Oat spelt xylan; Xylooligosaccharide, xylotetraose; Zinc.